Organism: Fragaria vesca
Source: MapMan bin assignment (PLAZA 5.0)

Outer envelope insertion system (1):
FvH4_2g17270

Outer envelope TOC system (9):
FvH4_1g02420 FvH4_2g01650 FvH4_2g25480 FvH4_2g28950 FvH4_3g28760 FvH4_5g29410 FvH4_6g28480 FvH4_6g29550 FvH4_6g30520

Inner envelope TIC system (24):
FvH4_1g24180, FvH4_2g07870, FvH4_2g09382, FvH4_2g30180, FvH4_2g34490, FvH4_2g39340, FvH4_2g41330, FvH4_3g14760, FvH4_3g29910, FvH4_3g40080, FvH4_4g12880, FvH4_5g02640, FvH4_5g02641, FvH4_5g02642, FvH4_5g02643, FvH4_5g14890, FvH4_6g09000, FvH4_6g10790, FvH4_6g32150, FvH4_6g44790, FvH4_6g45740, FvH4_7g07530, FvH4_7g29900, FvH4_c3g00160

Inner envelope Sec2 post-import insertion system (3):
FvH4_2g15660, FvH4_2g23670, FvH4_2g27750

Thylakoid membrane Sec1 system (3):
FvH4_1g26240, FvH4_4g08350, FvH4_5g07900

Thylakoid membrane Tat system (3):
FvH4_4g26390, FvH4_6g02920, FvH4_7g29980

Thylakoid membrane SRP insertion system (7):
FvH4_2g16010 FvH4_2g41160 FvH4_3g22190 FvH4_3g35720 FvH4_4g25090 FvH4_6g19110 FvH4_7g13420

MapMan bin: Protein translocation > chloroplast
Identifier: 23.1
Parent bin: Protein translocation
Child terms with annotated genes: Protein translocation > chloroplast > outer envelope insertion system (1); Protein translocation > chloroplast > outer envelope TOC translocation system (9); Protein translocation > chloroplast > inner envelope TIC translocation system (24); Protein translocation > chloroplast > inner envelope Sec2 post-import insertion system (3); Protein translocation > chloroplast > thylakoid membrane Sec1 translocation system (3); Protein translocation > chloroplast > thylakoid membrane Tat translocation system (3); Protein translocation > chloroplast > thylakoid membrane SRP insertion system (7)
